Organism: Pseudomonas moorei. Proteins placed by automatic annotation (unreviewed entries).

Member: D-alanine--D-alanine ligase (EC 6.3.2.4). Genes: ddl (SAMN04490195_4479, A0A1H1HSN5), ddl (SAMN04490195_4572, A0A1H1HVG3)
  2 D-alanine + ATP = D-alanyl-D-alanine + ADP + phosphate + H(+) [RHEA:11224]
Member: UDP-N-acetylmuramate dehydrogenase (EC 1.3.1.98). Genes: murB (SAMN04490195_0875, A0A1H0YW31)
  UDP-N-acetyl-alpha-D-muramate + NADP(+) = UDP-N-acetyl-3-O-(1-carboxyvinyl)-alpha-D-glucosamine + NADPH + H(+) [RHEA:12248]
Member: glutamate racemase (EC 5.1.1.3). Genes: murI (SAMN04490195_4554, A0A1H1HVS5)
  L-glutamate = D-glutamate [RHEA:12813]
Member: UDP-N-acetylmuramoyl-L-alanine--D-glutamate ligase (EC 6.3.2.9). Genes: murD (SAMN04490195_4483, A0A1H1HTR6)
  UDP-N-acetyl-alpha-D-muramoyl-L-alanine + D-glutamate + ATP = UDP-N-acetyl-alpha-D-muramoyl-L-alanyl-D-glutamate + ADP + phosphate + H(+) [RHEA:16429]
Member: UDP-N-acetylglucosamine 1-carboxyvinyltransferase (EC 2.5.1.7). Genes: murA (SAMN04490195_0258, A0A1H0XXJ0)
  phosphoenolpyruvate + UDP-N-acetyl-alpha-D-glucosamine = UDP-N-acetyl-3-O-(1-carboxyvinyl)-alpha-D-glucosamine + phosphate [RHEA:18681]
Member: UDP-N-acetylmuramate--L-alanine ligase (EC 6.3.2.8). Genes: murC (SAMN04490195_4480, A0A1H1HSM9)
  UDP-N-acetyl-alpha-D-muramate + L-alanine + ATP = UDP-N-acetyl-alpha-D-muramoyl-L-alanine + ADP + phosphate + H(+) [RHEA:23372]
Member: UDP-N-acetylmuramoyl-L-alanyl-D-glutamate--2,6-diaminopimelate ligase (EC 6.3.2.13). Genes: murE (SAMN04490195_4486, A0A1H1HSU3)
  UDP-N-acetyl-alpha-D-muramoyl-L-alanyl-D-glutamate + meso-2,6-diaminopimelate + ATP = UDP-N-acetyl-alpha-D-muramoyl-L-alanyl-gamma-D-glutamyl-meso-2,6-diaminopimelate + ADP + phosphate + H(+) [RHEA:23676]
Member: peptidoglycan glycosyltransferase (EC 2.4.99.28). Genes: SAMN04490195_0461 (A0A1H0Y7S8), ftsW (SAMN04490195_4482, A0A1H1HSD5), SAMN04490195_4602 (A0A1H1HW86), mrdB (SAMN04490195_4786, A0A1H1I2Y3), mtgA (SAMN04490195_5166, A0A1H1IBH7), SAMN04490195_5896 (A0A1H1J7N2)
  [GlcNAc-(1->4)-Mur2Ac(oyl-L-Ala-gamma-D-Glu-L-Lys-D-Ala-D-Ala)](n)-di-trans,octa-cis-undecaprenyl diphosphate + beta-D-GlcNAc-(1->4)-Mur2Ac(oyl-L-Ala-gamma-D-Glu-L-Lys-D-Ala-D-Ala)-di-trans,octa-cis-undecaprenyl diphosphate = [GlcNAc-(1->4)-Mur2Ac(oyl-L-Ala-gamma-D-Glu-L-Lys-D-Ala-D-Ala)](n+1)-di-trans,octa-cis-undecaprenyl diphosphate + di-trans,octa-cis-undecaprenyl diphosphate + H(+) [RHEA:23708]
Member: UDP-N-acetylmuramoyl-tripeptide--D-alanyl-D-alanine ligase (EC 6.3.2.10). Genes: murF (SAMN04490195_4485, A0A1H1HSG4)
  D-alanyl-D-alanine + UDP-N-acetyl-alpha-D-muramoyl-L-alanyl-gamma-D-glutamyl-meso-2,6-diaminopimelate + ATP = UDP-N-acetyl-alpha-D-muramoyl-L-alanyl-gamma-D-glutamyl-meso-2,6-diaminopimeloyl-D-alanyl-D-alanine + ADP + phosphate + H(+) [RHEA:28374]
Member: phospho-N-acetylmuramoyl-pentapeptide-transferase (EC 2.7.8.13). Genes: mraY (SAMN04490195_4484, A0A1H1HSF4)
  UDP-N-acetyl-alpha-D-muramoyl-L-alanyl-gamma-D-glutamyl-meso-2,6-diaminopimeloyl-D-alanyl-D-alanine + di-trans,octa-cis-undecaprenyl phosphate = di-trans,octa-cis-undecaprenyl diphospho-N-acetyl-alpha-D-muramoyl-L-alanyl-D-glutamyl-meso-2,6-diaminopimeloyl-D-alanyl-D-alanine + UMP [RHEA:28386]
Member: undecaprenyldiphospho-muramoylpentapeptide beta-N-acetylglucosaminyltransferase (EC 2.4.1.227). Genes: murG (SAMN04490195_4481, A0A1H1HSN7)
  di-trans,octa-cis-undecaprenyl diphospho-N-acetyl-alpha-D-muramoyl-L-alanyl-D-glutamyl-meso-2,6-diaminopimeloyl-D-alanyl-D-alanine + UDP-N-acetyl-alpha-D-glucosamine = di-trans,octa-cis-undecaprenyl diphospho-[N-acetyl-alpha-D-glucosaminyl-(1->4)]-N-acetyl-alpha-D-muramoyl-L-alanyl-D-glutamyl-meso-2,6-diaminopimeloyl-D-alanyl-D-alanine + UDP + H(+) [RHEA:31227]
Other members. Genes: SAMN04490195_0428 (A0A1H0Y668), SAMN04490195_1023 (A0A1H0Z5N9), mrdA (SAMN04490195_1126, A0A1H1CAX0), SAMN04490195_1220 (A0A1H1CHJ1), ftsI (SAMN04490195_4487, A0A1H1HT20), murJ (SAMN04490195_4665, A0A1H1HY49), mrdA (SAMN04490195_4787, A0A1H1I200), SAMN04490195_4783 (A0A1H1I266)

Pathway: peptidoglycan biosynthesis (cell wall biogenesis) in Pseudomonas moorei.
